Organism: Zea mays
Source: MapMan bin assignment (PLAZA 5.0)

Genes assigned to this bin (1):
- LOC100278461 (uncharacterized LOC100278461)

MapMan bin: Cytoskeleton organisation > microtubular network > microtubule Tubulin heterodimer formation > Augmin gamma-Tubulin Ring Complex recruiting complex > component AUG6
Identifier: 20.1.2.2.6
Parent bin: Cytoskeleton organisation > microtubular network > microtubule Tubulin heterodimer formation > Augmin gamma-Tubulin Ring Complex recruiting complex
